Transport, Inner Membrane in Agrococcus carbonis DSM 22965
Subsystem of EMBL GEMs Agrococcus carbonis DSM 22965, a genome-scale metabolic model of Agrococcus carbonis DSM 22965. It holds 92 reactions and 36 genes.
The model file names no subsystems; reactions are grouped by the subsystem or pathway that their identifiers have in BiGG, VMH, KEGG or MetaCyc, so a group may be only a fragment of its pathway.

1. 1,2 diacylglycerol transport via flipping (periplasm to cytoplasm, n-C16:0) (12DGR160tipp)
   1,2-Diacyl-sn-glycerol (dihexadecanoyl, n-C16:0) [periplasm] -> 1,2-Diacyl-sn-glycerol (dihexadecanoyl, n-C16:0) [cytosol]

2. 2-Acyl-sn-glycero-3-phosphatidate (n-C12:0) transporter via facilitated diffusion (periplasm) (2AGPA120tipp)
   2-dodecanoyl-sn-glycerol 3-phosphate [periplasm] -> 2-dodecanoyl-sn-glycerol 3-phosphate [cytosol]

3. 2-Acyl-sn-glycero-3-phosphatidate (n-C14:0) transporter via facilitated diffusion (periplasm) (2AGPA140tipp)
   2-tetradecanoyl-sn-glycerol 3-phosphate [periplasm] -> 2-tetradecanoyl-sn-glycerol 3-phosphate [cytosol]

4. 2-Acyl-sn-glycero-3-phosphatidate (n-C14:1) transporter via facilitated diffusion (periplasm) (2AGPA141tipp)
   2-tetradec-7-enoyl-sn-glycerol 3-phosphate [periplasm] -> 2-tetradec-7-enoyl-sn-glycerol 3-phosphate [cytosol]

5. 2-Acyl-sn-glycero-3-phosphatidate (n-C16:1) transporter via facilitated diffusion (periplasm) (2AGPA161tipp)
   2-hexadec-9-enoyl-sn-glycerol 3-phosphate [periplasm] -> 2-hexadec-9-enoyl-sn-glycerol 3-phosphate [cytosol]

6. 2-Acyl-sn-glycero-3-phosphatidate (n-C18:1) transporter via facilitated diffusion (periplasm) (2AGPA181tipp)
   2-octadec-11-enoyl-sn-glycerol 3-phosphate [periplasm] -> 2-octadec-11-enoyl-sn-glycerol 3-phosphate [cytosol]

7. 2-Acyl-sn-glycero-3-phosphoethanolamine (n-C12:0) transporter via facilitated diffusion (periplasm) (2AGPE120tipp)
   2-Acyl-sn-glycero-3-phosphoethanolamine (n-C12:0) [periplasm] -> 2-Acyl-sn-glycero-3-phosphoethanolamine (n-C12:0) [cytosol]

8. 2-Acyl-sn-glycero-3-phosphoethanolamine (n-C14:0) transporter via facilitated diffusion (periplasm) (2AGPE140tipp)
   2-Acyl-sn-glycero-3-phosphoethanolamine (n-C14:0) [periplasm] -> 2-Acyl-sn-glycero-3-phosphoethanolamine (n-C14:0) [cytosol]

9. 2-Acyl-sn-glycero-3-phosphoethanolamine (n-C14:1) transporter via facilitated diffusion (periplasm) (2AGPE141tipp)
   2-Acyl-sn-glycero-3-phosphoethanolamine (n-C14:1) [periplasm] -> 2-Acyl-sn-glycero-3-phosphoethanolamine (n-C14:1) [cytosol]

10. 2-Acyl-sn-glycero-3-phosphoethanolamine (n-C16:0) transporter via facilitated diffusion (periplasm) (2AGPE160tipp)
   2-Acyl-sn-glycero-3-phosphoethanolamine (n-C16:0) [periplasm] -> 2-Acyl-sn-glycero-3-phosphoethanolamine (n-C16:0) [cytosol]

11. 2-Acyl-sn-glycero-3-phosphoethanolamine (n-C16:1) transporter via facilitated diffusion (periplasm) (2AGPE161tipp)
   2-Acyl-sn-glycero-3-phosphoethanolamine (n-C16:1) [periplasm] -> 2-Acyl-sn-glycero-3-phosphoethanolamine (n-C16:1) [cytosol]

12. 2-Acyl-sn-glycero-3-phosphoethanolamine (n-C18:0) transporter via facilitated diffusion (periplasm) (2AGPE180tipp)
   2-Acyl-sn-glycero-3-phosphoethanolamine (n-C18:0) [periplasm] -> 2-Acyl-sn-glycero-3-phosphoethanolamine (n-C18:0) [cytosol]

13. 2-Acyl-sn-glycero-3-phosphoethanolamine (n-C18:1) transporter via facilitated diffusion (periplasm) (2AGPE181tipp)
   2-Acyl-sn-glycero-3-phosphoethanolamine (n-C18:1) [periplasm] -> 2-Acyl-sn-glycero-3-phosphoethanolamine (n-C18:1) [cytosol]

14. 2-Acyl-sn-glycero-3-phosphoglycerol (n-C12:0) transporter via facilitated diffusion (periplasm) (2AGPG120tipp)
   2-Acyl-sn-glycero-3-phosphoglycerol (n-C12:0) [periplasm] -> 2-Acyl-sn-glycero-3-phosphoglycerol (n-C12:0) [cytosol]

15. 2-Acyl-sn-glycero-3-phosphoglycerol (n-C14:0) transporter via facilitated diffusion (periplasm) (2AGPG140tipp)
   2-Acyl-sn-glycero-3-phosphoglycerol (n-C14:0) [periplasm] -> 2-Acyl-sn-glycero-3-phosphoglycerol (n-C14:0) [cytosol]

16. 2-Acyl-sn-glycero-3-phosphoglycerol (n-C14:1) transporter via facilitated diffusion (periplasm) (2AGPG141tipp)
   2-Acyl-sn-glycero-3-phosphoglycerol (n-C14:1) [periplasm] -> 2-Acyl-sn-glycero-3-phosphoglycerol (n-C14:1) [cytosol]

17. 2-Acyl-sn-glycero-3-phosphoglycerol (n-C16:0) transporter via facilitated diffusion (periplasm) (2AGPG160tipp)
   2-Acyl-sn-glycero-3-phosphoglycerol (n-C16:0) [periplasm] -> 2-Acyl-sn-glycero-3-phosphoglycerol (n-C16:0) [cytosol]

18. 2-Acyl-sn-glycero-3-phosphoglycerol (n-C16:1) transporter via facilitated diffusion (periplasm) (2AGPG161tipp)
   2-Acyl-sn-glycero-3-phosphoglycerol (n-C16:1) [periplasm] -> 2-Acyl-sn-glycero-3-phosphoglycerol (n-C16:1) [cytosol]

19. 2-Acyl-sn-glycero-3-phosphoglycerol (n-C18:1) transporter via facilitated diffusion (periplasm) (2AGPG181tipp)
   2-Acyl-sn-glycero-3-phosphoglycerol (n-C18:1) [periplasm] -> 2-Acyl-sn-glycero-3-phosphoglycerol (n-C18:1) [cytosol]

20. 4 hydroxyphenylacetate transport in via proton symport periplasm (4HOXPACt2pp)
   H+ [periplasm] + 4-Hydroxyphenylacetate [periplasm] -> H+ [cytosol] + 4-Hydroxyphenylacetate [cytosol]
   Genes: WP_092665290.1 or WP_092667637.1

21. 4-aminobutyrate transport in via proton symport (periplasm) (ABUTt2pp)
   4-Aminobutanoate [periplasm] + H+ [periplasm] -> 4-Aminobutanoate [cytosol] + H+ [cytosol]
   Genes: WP_092666206.1

22. Acetoacetate transport via proton symport  (periplasm) (ACACt2pp)
   Acetoacetate [periplasm] + H+ [periplasm] <-> Acetoacetate [cytosol] + H+ [cytosol]
   Genes: WP_092667548.1

23. L-arginine transport out via proton antiport (cytoplasm to periplasm) (ARGt3pp)
   L-Arginine [cytosol] + H+ [periplasm] -> H+ [cytosol] + L-Arginine [periplasm]
   Genes: WP_092665675.1

24. Butanol transport via proton symport (periplasm) (BTOHt2rpp)
   H+ [periplasm] + Butanol [periplasm] <-> H+ [cytosol] + Butanol [cytosol]

25. Butyrate transport via proton symport, reversible (periplasm) (BUTt2rpp)
   Butyrate (n-C4:0) [periplasm] + H+ [periplasm] <-> Butyrate (n-C4:0) [cytosol] + H+ [cytosol]
   Genes: WP_092667548.1

26. Butyrate transport via sodium symport (periplasm) (BUTt4pp)
   Butyrate (n-C4:0) [periplasm] + Sodium [periplasm] -> Butyrate (n-C4:0) [cytosol] + Sodium [cytosol]

27. Catechol transport via diffusion   periplasm (CATECHOLtpp)
   Catechol [periplasm] <-> Catechol [cytosol]

28. Choline transport via proton symport (periplasm) (CHLt2pp)
   Choline [periplasm] + H+ [periplasm] -> Choline [cytosol] + H+ [cytosol]
   Genes: WP_092664591.1

29. CITt kt (CITt_kt)
   Citrate [periplasm] + H+ [periplasm] -> Citrate [cytosol] + H+ [cytosol]
   Genes: WP_092667058.1

30. CO2 transporter via diffusion (periplasm) (CO2tpp)
   CO2 [periplasm] <-> CO2 [cytosol]
   Genes: none (spontaneous)

31. D-carnitine transport via ABC system (periplasm) (CRNDabcpp)
   ATP [cytosol] + H2O [cytosol] + D-Carnitine [periplasm] -> ADP [cytosol] + D-Carnitine [cytosol] + H+ [cytosol] + Phosphate [cytosol]

32. D-carnitine outward transport (H+ antiport) (CRNDt2rpp)
   D-Carnitine [periplasm] + H+ [periplasm] <-> D-Carnitine [cytosol] + H+ [cytosol]
   Genes: WP_092666659.1

33. L-carnitine outward transport (H+ antiport) (CRNt2rpp)
   L-Carnitine [periplasm] + H+ [periplasm] <-> L-Carnitine [cytosol] + H+ [cytosol]
   Genes: WP_092666659.1

34. Crotonobetaine transport via ABC system (periplasm) (CTBTabcpp)
   ATP [cytosol] + H2O [cytosol] + Crotonobetaine [periplasm] -> ADP [cytosol] + Crotonobetaine [cytosol] + H+ [cytosol] + Phosphate [cytosol]

35. Cronobetaine outward transport (H+ antiport) (CTBTt2rpp)
   Crotonobetaine [periplasm] + H+ [periplasm] <-> Crotonobetaine [cytosol] + H+ [cytosol]
   Genes: WP_092666659.1

36. Copper transport via ABC system (periplasm) (CUabcpp), EC 3.6.3.4
   ATP [cytosol] + H2O [cytosol] + Cu2+ [periplasm] -> ADP [cytosol] + Cu2+ [cytosol] + H+ [cytosol] + Phosphate [cytosol]
   Genes: WP_092665727.1 and WP_092666496.1 and WP_092666499.1

37. L-cysteine export via facilitated transport (CYStpp)
   L-Cysteine [cytosol] -> L-Cysteine [periplasm]
   Genes: WP_092666353.1

38. D-arabinose transport via proton antiport (periplasm) (DARBt3ipp)
   H+ [periplasm] + D Arabinose [cytosol] -> H+ [cytosol] + D Arabinose [periplasm]
   Genes: WP_092666867.1

39. Fatty-acid--CoA ligase (isobutanoate transport via vectoral Co-A coupling) (FACOAL40It2pp)
   ATP [cytosol] + CoA [cytosol] + H+ [periplasm] + Isobutyrate [periplasm] -> AMP [cytosol] + H+ [cytosol] + Diphosphate [cytosol] + Isobutyryl-CoA [cytosol]
   Genes: WP_092665602.1

40. Fatty-acid--CoA ligase (butanoate transport via vectoral Co-A coupling) (FACOAL40t2pp)
   ATP [cytosol] + CoA [cytosol] + Butyrate (n-C4:0) [periplasm] + H+ [periplasm] -> AMP [cytosol] + Butanoyl-CoA [cytosol] + H+ [cytosol] + Diphosphate [cytosol]
   Genes: WP_092665602.1

41. Iron (II) transport via ABC system (GTP) (periplasm) (FE2Gabcpp)
   GTP [cytosol] + H2O [cytosol] + Fe2+ [periplasm] -> Fe2+ [cytosol] + GDP [cytosol] + H+ [cytosol] + Phosphate [cytosol]
   Genes: WP_092665740.1

42. Iron (III) transport via ABC system (GTP) (periplasm) (FE3Gabcpp)
   GTP [cytosol] + H2O [cytosol] + Fe3+ [periplasm] -> Fe3+ [cytosol] + GDP [cytosol] + H+ [cytosol] + Phosphate [cytosol]
   Genes: WP_092665740.1

43. D-galactarte transport via proton symport, reversible (periplasm) (GALCTt2rpp)
   D-Galactarate [periplasm] + H+ [periplasm] <-> D-Galactarate [cytosol] + H+ [cytosol]
   Genes: WP_092665290.1

44. D-galactose transport in via proton symport (periplasm) (GALt2pp)
   D-Galactose [periplasm] + H+ [periplasm] -> D-Galactose [cytosol] + H+ [cytosol]
   Genes: WP_092665792.1

45. D-gluconate transport via proton symport, reversible (periplasm) (GLCNt2rpp)
   D-Gluconate [periplasm] + H+ [periplasm] <-> D-Gluconate [cytosol] + H+ [cytosol]
   Genes: WP_092665842.1 or WP_092666440.1

46. D-glucarate transport via proton symport, reversible (periplasm) (GLCRt2rpp)
   D-Glucarate [periplasm] + H+ [periplasm] <-> D-Glucarate [cytosol] + H+ [cytosol]
   Genes: WP_092665290.1

47. D-glucose transport in via proton symport (periplasm) (GLCt2pp)
   D-Glucose [periplasm] + H+ [periplasm] -> D-Glucose [cytosol] + H+ [cytosol]
   Genes: WP_092665792.1

48. Glycine betaine transport via proton symport (periplasm) (GLYBt2pp)
   Glycine betaine [periplasm] + H+ [periplasm] -> Glycine betaine [cytosol] + H+ [cytosol]
   Genes: WP_092666659.1

49. Glycerol transport via channel (periplasm) (GLYCtpp)
   Glycerol [cytosol] <-> Glycerol [periplasm]
   Genes: none (spontaneous)

50. H2O transport via diffusion (periplasm) (H2Otpp)
   H2O [periplasm] <-> H2O [cytosol]
   Genes: none (spontaneous)

51. Hexanoate transport via proton symport, reversible (periplasm) (HEXt2rpp)
   H+ [periplasm] + Hexanoate (n-C6:0) [periplasm] <-> H+ [cytosol] + Hexanoate (n-C6:0) [cytosol]
   Genes: WP_092667548.1

52. ICITt kt (ICITt_kt)
   H+ [periplasm] + Isocitrate [periplasm] <-> H+ [cytosol] + Isocitrate [cytosol]
   Genes: WP_092667058.1

53. Lactose transport via proton aniport (periplasm) (LCTSt3ipp)
   Lactose [cytosol] + H+ [periplasm] -> H+ [cytosol] + Lactose [periplasm]
   Genes: WP_092666867.1

54. L-leucine transport via ABC system (periplasm) (LEUabcpp)
   ATP [cytosol] + H2O [cytosol] + L-Leucine [periplasm] -> ADP [cytosol] + H+ [cytosol] + L-Leucine [cytosol] + Phosphate [cytosol]
   Genes: WP_092666820.1 and WP_092666821.1 and WP_092666822.1 and WP_092666823.1 and WP_092666824.1

55. L-lysine transport out via proton antiport (cytoplasm to periplasm) (LYSt3pp)
   L-Lysine [cytosol] + H+ [periplasm] -> H+ [cytosol] + L-Lysine [periplasm]
   Genes: WP_092665675.1

56. Manganese (Mn+2) transport in via proton symport (periplasm) (MNt2pp)
   H+ [periplasm] + Mn2+ [periplasm] -> H+ [cytosol] + Mn2+ [cytosol]
   Genes: WP_092664515.1 or (WP_092665644.1 and WP_092665645.1 and WP_092665646.1)

57. NMN permease (periplasm) (NMNPtpp)
   NMN [periplasm] -> NMN [cytosol]
   Genes: WP_092664897.1

58. Phosphatidate transport via ABC system (n-C12:0, periplasm) (PA120abcpp)
   ATP [cytosol] + H2O [cytosol] + 1,2-didodecanoyl-sn-glycerol 3-phosphate [cytosol] -> ADP [cytosol] + H+ [cytosol] + Phosphate [cytosol] + 1,2-didodecanoyl-sn-glycerol 3-phosphate [periplasm]
   Genes: WP_092665903.1

59. Phosphatidate transport via ABC system (n-C14:0, periplasm) (PA140abcpp)
   ATP [cytosol] + H2O [cytosol] + 1,2-ditetradecanoyl-sn-glycerol 3-phosphate [cytosol] -> ADP [cytosol] + H+ [cytosol] + Phosphate [cytosol] + 1,2-ditetradecanoyl-sn-glycerol 3-phosphate [periplasm]
   Genes: WP_092665903.1

60. Phosphatidate transport via ABC system (n-C14:1, periplasm) (PA141abcpp)
   ATP [cytosol] + H2O [cytosol] + 1,2-ditetradec-7-enoyl-sn-glycerol 3-phosphate [cytosol] -> ADP [cytosol] + H+ [cytosol] + Phosphate [cytosol] + 1,2-ditetradec-7-enoyl-sn-glycerol 3-phosphate [periplasm]
   Genes: WP_092665903.1

61. Phosphatidate transport via ABC system (n-C16:1, periplasm) (PA161abcpp)
   ATP [cytosol] + H2O [cytosol] + 1,2-dihexadec-9-enoyl-sn-glycerol 3-phosphate [cytosol] -> ADP [cytosol] + H+ [cytosol] + Phosphate [cytosol] + 1,2-dihexadec-9-enoyl-sn-glycerol 3-phosphate [periplasm]
   Genes: WP_092665903.1

62. Phosphatidate transport via ABC system (n-C18:1, periplasm) (PA181abcpp)
   ATP [cytosol] + H2O [cytosol] + 1,2-dioctadec-11-enoyl-sn-glycerol 3-phosphate [cytosol] -> ADP [cytosol] + H+ [cytosol] + Phosphate [cytosol] + 1,2-dioctadec-11-enoyl-sn-glycerol 3-phosphate [periplasm]
   Genes: WP_092665903.1

63. Phenylacetaldehyde reversible transport via proton symport (periplasm) (PACALDt2rpp)
   H+ [periplasm] + Phenylacetaldehyde [periplasm] <-> H+ [cytosol] + Phenylacetaldehyde [cytosol]

64. Phosphatidylethanolamine transport via ABC system (n-C12:0, periplasm) (PE120abcpp)
   ATP [cytosol] + H2O [cytosol] + Phosphatidylethanolamine (didodecanoyl, n-C12:0) [cytosol] -> ADP [cytosol] + H+ [cytosol] + Phosphate [cytosol] + Phosphatidylethanolamine (didodecanoyl, n-C12:0) [periplasm]
   Genes: WP_092665903.1 or WP_092665989.1

65. Phosphatidylethanolamine transport via ABC system (n-C14:0, periplasm) (PE140abcpp)
   ATP [cytosol] + H2O [cytosol] + Phosphatidylethanolamine (ditetradecanoyl, n-C14:0) [cytosol] -> ADP [cytosol] + H+ [cytosol] + Phosphate [cytosol] + Phosphatidylethanolamine (ditetradecanoyl, n-C14:0) [periplasm]
   Genes: WP_092665903.1

66. Phosphatidylethanolamine transport via ABC system (n-C14:1, periplasm) (PE141abcpp)
   ATP [cytosol] + H2O [cytosol] + Phosphatidylethanolamine (ditetradec-7-enoyl, n-C14:1) [cytosol] -> ADP [cytosol] + H+ [cytosol] + Phosphate [cytosol] + Phosphatidylethanolamine (ditetradec-7-enoyl, n-C14:1) [periplasm]
   Genes: WP_092665903.1

67. Phosphatidylethanolamine transport via ABC system (n-C16:0, periplasm) (PE160abcpp)
   ATP [cytosol] + H2O [cytosol] + Phosphatidylethanolamine (dihexadecanoyl, n-C16:0) [cytosol] -> ADP [cytosol] + H+ [cytosol] + Phosphate [cytosol] + Phosphatidylethanolamine (dihexadecanoyl, n-C16:0) [periplasm]
   Genes: WP_092665903.1 or WP_092665989.1

68. Phosphatidylethanolamine transport via ABC system (n-C16:1, periplasm) (PE161abcpp)
   ATP [cytosol] + H2O [cytosol] + Phosphatidylethanolamine (dihexadec-9enoyl, n-C16:1) [cytosol] -> ADP [cytosol] + H+ [cytosol] + Phosphate [cytosol] + Phosphatidylethanolamine (dihexadec-9enoyl, n-C16:1) [periplasm]
   Genes: WP_092665903.1 or WP_092665989.1

69. Phosphatidylethanolamine transport via ABC system (n-C18:0, periplasm) (PE180abcpp)
   ATP [cytosol] + H2O [cytosol] + Phosphatidylethanolamine (dioctadecanoyl, n-C18:0) [cytosol] -> ADP [cytosol] + H+ [cytosol] + Phosphate [cytosol] + Phosphatidylethanolamine (dioctadecanoyl, n-C18:0) [periplasm]
   Genes: WP_092665903.1 or WP_092665989.1

70. Phosphatidylethanolamine transport via ABC system (n-C18:1, periplasm) (PE181abcpp)
   ATP [cytosol] + H2O [cytosol] + Phosphatidylethanolamine (dioctadec-11-enoyl, n-C18:1) [cytosol] -> ADP [cytosol] + H+ [cytosol] + Phosphate [cytosol] + Phosphatidylethanolamine (dioctadec-11-enoyl, n-C18:1) [periplasm]
   Genes: WP_092665903.1 or WP_092665989.1

71. Phosphatidylglycerol transport via ABC system (n-C12:0, periplasm) (PG120abcpp)
   ATP [cytosol] + H2O [cytosol] + Phosphatidylglycerol (didodecanoyl, n-C12:0) [cytosol] -> ADP [cytosol] + H+ [cytosol] + Phosphate [cytosol] + Phosphatidylglycerol (didodecanoyl, n-C12:0) [periplasm]
   Genes: WP_092665903.1

72. Phosphatidylglycerol transport via ABC system (n-C14:0, periplasm) (PG140abcpp)
   ATP [cytosol] + H2O [cytosol] + Phosphatidylglycerol (ditetradecanoyl, n-C14:0) [cytosol] -> ADP [cytosol] + H+ [cytosol] + Phosphate [cytosol] + Phosphatidylglycerol (ditetradecanoyl, n-C14:0) [periplasm]
   Genes: WP_092665903.1

73. Phosphatidylglycerol transport via ABC system (n-C14:1, periplasm) (PG141abcpp)
   ATP [cytosol] + H2O [cytosol] + Phosphatidylglycerol (ditetradec-7-enoyl, n-C14:1) [cytosol] -> ADP [cytosol] + H+ [cytosol] + Phosphate [cytosol] + Phosphatidylglycerol (ditetradec-7-enoyl, n-C14:1) [periplasm]
   Genes: WP_092665903.1

74. Phosphatidylglycerol transport via ABC system (n-C16:0, periplasm) (PG160abcpp)
   ATP [cytosol] + H2O [cytosol] + Phosphatidylglycerol (dihexadecanoyl, n-C16:0) [cytosol] -> ADP [cytosol] + H+ [cytosol] + Phosphate [cytosol] + Phosphatidylglycerol (dihexadecanoyl, n-C16:0) [periplasm]
   Genes: WP_092665903.1

75. Phosphatidylglycerol transport via ABC system (n-C16:1, periplasm) (PG161abcpp)
   ATP [cytosol] + H2O [cytosol] + Phosphatidylglycerol (dihexadec-9-enoyl, n-C16:1) [cytosol] -> ADP [cytosol] + H+ [cytosol] + Phosphate [cytosol] + Phosphatidylglycerol (dihexadec-9-enoyl, n-C16:1) [periplasm]
   Genes: WP_092665903.1

76. Phosphatidylglycerol transport via ABC system (n-C18:1, periplasm) (PG181abcpp)
   ATP [cytosol] + H2O [cytosol] + Phosphatidylglycerol (dioctadec-11-enoyl, n-C18:1) [cytosol] -> ADP [cytosol] + H+ [cytosol] + Phosphate [cytosol] + Phosphatidylglycerol (dioctadec-11-enoyl, n-C18:1) [periplasm]
   Genes: WP_092665903.1

77. Phosphatidylglycerophosphate transport via ABC system (n-C16:0, periplasm) (PGP160abcpp)
   ATP [cytosol] + H2O [cytosol] + Phosphatidylglycerophosphate (dihexadecanoyl, n-C16:0) [cytosol] -> ADP [cytosol] + H+ [cytosol] + Phosphate [cytosol] + Phosphatidylglycerophosphate (dihexadecanoyl, n-C16:0) [periplasm]
   Genes: WP_092665903.1 or WP_092665989.1

78. Protoheme transport via ABC system (periplasm) (PHEMEabcpp), EC 3.6.3.41
   ATP [cytosol] + H2O [cytosol] + Protoheme [cytosol] -> ADP [cytosol] + H+ [cytosol] + Phosphate [cytosol] + Protoheme [periplasm]

79. Propanal transport via channel (periplasm) (PPALtpp)
   Propanal [cytosol] <-> Propanal [periplasm]

80. L-proline transport via ABC system (periplasm) (PROabcpp)
   ATP [cytosol] + H2O [cytosol] + L-Proline [periplasm] -> ADP [cytosol] + H+ [cytosol] + Phosphate [cytosol] + L-Proline [cytosol]
   Genes: WP_092666820.1 and WP_092666821.1 and WP_092666822.1 and WP_092666823.1 and WP_092666824.1

81. L-proline reversible transport via proton symport (periplasm) (PROt2rpp)
   H+ [periplasm] + L-Proline [periplasm] <-> H+ [cytosol] + L-Proline [cytosol]
   Genes: WP_092666659.1

82. Putrescine transport in via proton symport (PTRCt2pp)
   H+ [periplasm] + Putrescine [periplasm] -> H+ [cytosol] + Putrescine [cytosol]
   Genes: WP_092665786.1

83. D-ribose transport via ABC system (periplasm) (RIBabcpp), EC 3.6.3.17
   ATP [cytosol] + H2O [cytosol] + D-Ribose [periplasm] -> ADP [cytosol] + H+ [cytosol] + Phosphate [cytosol] + D-Ribose [cytosol]
   Genes: WP_092664888.1

84. Salmochelin S4 transport via ABC system periplasm (SALCHS4abcpp)
   ATP [cytosol] + H2O [cytosol] + Salmochelin-S4 [cytosol] -> ADP [cytosol] + H+ [cytosol] + Phosphate [cytosol] + Salmochelin-S4 [periplasm]
   Genes: WP_092666857.1

85. Shikimate transport in via proton symport (periplasm) (SKMt2pp)
   H+ [periplasm] + Shikimate [periplasm] -> H+ [cytosol] + Shikimate [cytosol]
   Genes: WP_092665254.1

86. Uracil transport in via proton symport (periplasm) (URAt2pp)
   H+ [periplasm] + Uracil [periplasm] -> H+ [cytosol] + Uracil [cytosol]
   Genes: WP_092666660.1

87. L-arabinose transport via proton symport (periplasm) (ARBt2rpp)
   L-Arabinose [periplasm] + H+ [periplasm] <-> L-Arabinose [cytosol] + H+ [cytosol]

88. L-arabinose transport via proton antiport (periplasm) (ARBt3ipp)
   L-Arabinose [cytosol] + H+ [periplasm] -> H+ [cytosol] + L-Arabinose [periplasm]
   Genes: WP_092666867.1

89. Melibiose transport in via symport (periplasm) (MELIBt2pp)
   H+ [periplasm] + Melibiose [periplasm] -> H+ [cytosol] + Melibiose [cytosol]

90. Melibiose transport in via antiport (periplasm) (MELIBt3ipp)
   Melibiose [cytosol] + H+ [periplasm] -> H+ [cytosol] + Melibiose [periplasm]
   Genes: WP_092666867.1

91. L-threonine efflux transport via proton antiport (periplasm) (THRt2pp)
   L-Threonine [cytosol] + H+ [periplasm] -> H+ [cytosol] + L-Threonine [periplasm]
   Genes: WP_092667600.1

92. L-threonine reversible transport via proton symport (periplasm) (THRt2rpp)
   H+ [periplasm] + L-Threonine [periplasm] <-> H+ [cytosol] + L-Threonine [cytosol]